Glycerophospholipid metabolism in Eggerthella lenta 22C (part 1 of 2)
Subsystem of AGORA2 Eggerthella lenta 22C, a genome-scale metabolic model of Eggerthella lenta 22C, version 2.01. It holds 149 reactions and 50 genes.

reaction | equation | compartment | EC | gene rule | PMID
14-methyl-hexa-decanoyl-ACP[acyl-carrier-protein] transferase | 14-methyl-hexa-decanoyl-ACP + CoA <=> acyl carrier protein + fa12coa,Anteiso-C17:0 CoA Anteisoheptadecanoyl-CoA | cytosol | 2.3.1.180 | Eggerthella_lenta_22C.CDS.1335_CDS or Eggerthella_lenta_22C.CDS.1335 or Eggerthella_lenta_22C.CDS.260_CDS or Eggerthella_lenta_22C.CDS.260 | -
2-methylbutanoyl-CoA[acyl-carrier-protein] transferase | 2-methylbutanoyl-CoA(4-) + acyl carrier protein <=> 2-methylbutanoyl-ACP,2-methylbutyryl-ACP + CoA | cytosol | 2.3.1.180 | Eggerthella_lenta_22C.CDS.1335_CDS or Eggerthella_lenta_22C.CDS.1335 or Eggerthella_lenta_22C.CDS.260 or Eggerthella_lenta_22C.CDS.260_CDS | -
12-methyl-tetra-decanoyl-ACP[acyl-carrier-protein] transferase | 12-methyl-tetra-decanoyl-ACP + CoA <=> acyl carrier protein + fa4coa,Anteiso-C15:0 CoA Anteisopentadecanoyl-CoA | cytosol | 2.3.1.180 | Eggerthella_lenta_22C.CDS.1335 or Eggerthella_lenta_22C.CDS.1335_CDS or Eggerthella_lenta_22C.CDS.260_CDS or Eggerthella_lenta_22C.CDS.260 | -
2-methylpropionyl-CoA[acyl-carrier-protein] transferase | acyl carrier protein + isobutyryl-CoA(4-) <=> 2-methylpropionyl-ACP,isobutyryl-ACP + CoA | cytosol | 2.3.1.180 | Eggerthella_lenta_22C.CDS.260 or Eggerthella_lenta_22C.CDS.260_CDS or Eggerthella_lenta_22C.CDS.1335_CDS or Eggerthella_lenta_22C.CDS.1335 | -
14-methyl-pentadecanoyl-ACP[acyl-carrier-protein] transferase | 14-methyl-pentadecanoyl-ACP + CoA <=> acyl carrier protein + fa6coa,Iso-C16:0 CoA Isohexadecanoyl-CoA | cytosol | 2.3.1.180 | Eggerthella_lenta_22C.CDS.260 or Eggerthella_lenta_22C.CDS.260_CDS or Eggerthella_lenta_22C.CDS.1335_CDS or Eggerthella_lenta_22C.CDS.1335 | -
15-methyl-hexa-decanoyl-ACP[acyl-carrier-protein] transferase | 15-methyl-hexa-decanoyl-ACP + CoA <=> acyl carrier protein + fa11coa, Iso-C17:0 CoA Isoheptadecanoyl-CoA | cytosol | 2.3.1.180 | Eggerthella_lenta_22C.CDS.260_CDS or Eggerthella_lenta_22C.CDS.260 or Eggerthella_lenta_22C.CDS.1335_CDS or Eggerthella_lenta_22C.CDS.1335 | -
13-methyl-tetra-decanoyl-ACP[acyl-carrier-protein] transferase | 13-methyl-tetra-decanoyl-ACP + CoA <=> acyl carrier protein + fa3coa,Iso-C15:0 CoA Isopentadecanoyl-CoA | cytosol | 2.3.1.180 | Eggerthella_lenta_22C.CDS.1335_CDS or Eggerthella_lenta_22C.CDS.1335 or Eggerthella_lenta_22C.CDS.260_CDS or Eggerthella_lenta_22C.CDS.260 | -
12-methyl-tridecanoyl-ACP[acyl-carrier-protein] transferase | 12-methyl-tridecanoyl-ACP + CoA <=> acyl carrier protein + fa1coa,Iso-C14:0 CoA Isotetradecanoyl-CoA | cytosol | 2.3.1.180 | Eggerthella_lenta_22C.CDS.1335_CDS or Eggerthella_lenta_22C.CDS.1335 or Eggerthella_lenta_22C.CDS.260 or Eggerthella_lenta_22C.CDS.260_CDS | -
3-methylbutanoyl-CoA[acyl-carrier-protein] transferase | acyl carrier protein + Isovaleryl-CoA <=> 3-methylbutanoyl-ACP,isovaleryl-ACP + CoA | cytosol | 2.3.1.180 | Eggerthella_lenta_22C.CDS.1335_CDS or Eggerthella_lenta_22C.CDS.1335 or Eggerthella_lenta_22C.CDS.260_CDS or Eggerthella_lenta_22C.CDS.260 | -
hexadecanoyl-ACP[acyl-carrier-protein] transferase | CoA + Palmitoyl-ACP (n-C16:0ACP) <=> acyl carrier protein + Palmitoyl-CoA (n-C16:0CoA) | cytosol | 2.3.1.180 | Eggerthella_lenta_22C.CDS.260 or Eggerthella_lenta_22C.CDS.260_CDS or Eggerthella_lenta_22C.CDS.1335_CDS or Eggerthella_lenta_22C.CDS.1335 | -
stearyl-ACP[acyl-carrier-protein] transferase | CoA + Octadecanoyl-ACP (n-C18:0ACP) <=> acyl carrier protein + Stearoyl-CoA (n-C18:0CoA) | cytosol | 2.3.1.180 | Eggerthella_lenta_22C.CDS.1335_CDS or Eggerthella_lenta_22C.CDS.1335 or Eggerthella_lenta_22C.CDS.260 or Eggerthella_lenta_22C.CDS.260_CDS | -
tetradecanoyl-ACP[acyl-carrier-protein] transferase | CoA + Myristoyl-ACP (n-C14:0ACP) <=> acyl carrier protein + Tetradecanoyl-CoA (n-C14:0CoA) | cytosol | 2.3.1.180 | Eggerthella_lenta_22C.CDS.260 or Eggerthella_lenta_22C.CDS.260_CDS or Eggerthella_lenta_22C.CDS.1335 or Eggerthella_lenta_22C.CDS.1335_CDS | -
myristoyl-1-acylglycerol-3-phosphate O-acyltransferase | 1-tetradecanoyl-sn-glycerol 3-phosphate + Tetradecanoyl-CoA (n-C14:0CoA) => CoA + 1,2-ditetradecanoyl-sn-glycerol 3-phosphate | cytosol | 2.3.1.51 | Eggerthella_lenta_22C.CDS.1001 or Eggerthella_lenta_22C.CDS.1001_CDS | -
CDP-diacylglycerol synthetase (n-C14:0) | CTP + H+ + 1,2-ditetradecanoyl-sn-glycerol 3-phosphate => CDP-1,2-ditetradecanoylglycerol + Diphosphate | cytosol | 2.7.7.41 | Eggerthella_lenta_22C.CDS.2871 or Eggerthella_lenta_22C.CDS.2871_CDS | -
Phosphatidylglycerol synthase (n-C14:0) | CDP-1,2-ditetradecanoylglycerol + Glycerol 3-phosphate => CMP + H+ + Phosphatidylglycerophosphate (ditetradecanoyl, n-C14:0) | cytosol | 2.7.8.5 | Eggerthella_lenta_22C.CDS.534_CDS or Eggerthella_lenta_22C.CDS.534 or Eggerthella_lenta_22C.CDS.485 or Eggerthella_lenta_22C.CDS.485_CDS | -
stearoyl-1-acylglycerol-3-phosphate O-acyltransferase | 1-octadecanoyl-sn-glycerol 3-phosphate + Stearoyl-CoA (n-C18:0CoA) => CoA + 1,2-dioctadecanoyl-sn-glycerol 3-phosphate | cytosol | 2.3.1.51 | Eggerthella_lenta_22C.CDS.1001 or Eggerthella_lenta_22C.CDS.1001_CDS | -
CDP-diacylglycerol synthetase (n-C18:0) | CTP + H+ + 1,2-dioctadecanoyl-sn-glycerol 3-phosphate => CDP-1,2-dioctadecanoylglycerol + Diphosphate | cytosol | 2.7.7.41 | Eggerthella_lenta_22C.CDS.2871_CDS or Eggerthella_lenta_22C.CDS.2871 | -
Phosphatidylglycerol synthase (n-C18:0) | CDP-1,2-dioctadecanoylglycerol + Glycerol 3-phosphate => CMP + H+ + Phosphatidylglycerophosphate (dioctadecanoyl, n-C18:0) | cytosol | 2.7.8.5 | Eggerthella_lenta_22C.CDS.534 or Eggerthella_lenta_22C.CDS.485_CDS or Eggerthella_lenta_22C.CDS.485 or Eggerthella_lenta_22C.CDS.534_CDS | -
phosphatidylglycerol phosphate phosphatase (n-C18:0) | H2O + Phosphatidylglycerophosphate (dioctadecanoyl, n-C18:0) => Phosphatidylglycerol (dioctadecanoyl, n-C18:0) + phosphate | cytosol | 3.1.3.27 | - | -
stearoyl-cardiolipin synthase | 2 Phosphatidylglycerol (dioctadecanoyl, n-C18:0) <=> cardiolipin (tetraoctadecanoyl, n-C18:0) + Glycerol | cytosol | 2.7.8.- | - | -
anteisoheptadecanoyl-cardiolipin synthase | 2 Phosphatidylglycerol (14-methyl-hexadecanoyl, anteiso-C17) <=> cardiolipin (14-methyl-hexadecanoyl, anteiso-C17) + Glycerol | cytosol | 2.7.8.- | - | -
isoheptadecanoyl-cardiolipin synthase | 2 Phosphatidylglycerol (15-methyl-hexadecanoyl, iso-C17) <=> cardiolipin (15-methyl-hexadecanoyl, iso-C17) + Glycerol | cytosol | 2.7.8.- | - | -
Glycerol Kinase | ATP + Glycerol => ADP + Glycerol 3-phosphate + H+ | cytosol | 2.7.1.30 | Eggerthella_lenta_22C.CDS.718_CDS or Eggerthella_lenta_22C.CDS.718 | -
glycerol-3-phosphate acyltransferase (C12:0) | Dodecanoyl-ACP (n-C12:0ACP) + Glycerol 3-phosphate => 1-acyl-sn-glycerol 3-phosphate(2-) + acyl carrier protein | cytosol | 2.3.1.15 | (Eggerthella_lenta_22C.CDS.1030_CDS or Eggerthella_lenta_22C.CDS.1030) and (Eggerthella_lenta_22C.CDS.1005 or Eggerthella_lenta_22C.CDS.1005_CDS) | -
1-tetradecanoyl-sn-glycerol 3-phosphate O-acyltransferase (n-C12:0) | 1-acyl-sn-glycerol 3-phosphate(2-) + Dodecanoyl-ACP (n-C12:0ACP) => acyl carrier protein + 1,2-didodecanoyl-sn-glycerol 3-phosphate | cytosol | 2.3.1.51 | Eggerthella_lenta_22C.CDS.1001 or Eggerthella_lenta_22C.CDS.1001_CDS | -
CDP-diacylglycerol synthetase (n-C12:0) | CTP + H+ + 1,2-didodecanoyl-sn-glycerol 3-phosphate => CDP-1,2-didodecanoylglycerol + Diphosphate | cytosol | 2.7.7.41 | Eggerthella_lenta_22C.CDS.2871 or Eggerthella_lenta_22C.CDS.2871_CDS | -
Phosphatidylglycerol synthase (n-C12:0) | CDP-1,2-didodecanoylglycerol + Glycerol 3-phosphate => CMP + H+ + Phosphatidylglycerophosphate (didodecanoyl, n-C12:0) | cytosol | 2.7.8.5 | Eggerthella_lenta_22C.CDS.534_CDS or Eggerthella_lenta_22C.CDS.485_CDS or Eggerthella_lenta_22C.CDS.485 or Eggerthella_lenta_22C.CDS.534 | -
Lysophospholipase L1 (2-acylglycerophosphotidate, n-C12:0) | 1-acyl-sn-glycerol 3-phosphate(2-) + H2O => laurate + Glycerol 3-phosphate + H+ | cytosol | 3.1.1.5 | Eggerthella_lenta_22C.CDS.3009 or Eggerthella_lenta_22C.CDS.3009_CDS or Eggerthella_lenta_22C.CDS.719_CDS or Eggerthella_lenta_22C.CDS.719 | -
glycerol-3-phosphate acyltransferase (C14:0) | Glycerol 3-phosphate + Myristoyl-ACP (n-C14:0ACP) => 1-tetradecanoyl-sn-glycerol 3-phosphate + acyl carrier protein | cytosol | 2.3.1.15 | (Eggerthella_lenta_22C.CDS.1030 or Eggerthella_lenta_22C.CDS.1030_CDS) and (Eggerthella_lenta_22C.CDS.1005_CDS or Eggerthella_lenta_22C.CDS.1005) | -
1-tetradecanoyl-sn-glycerol 3-phosphate O-acyltransferase (n-C14:0) | 1-tetradecanoyl-sn-glycerol 3-phosphate + Myristoyl-ACP (n-C14:0ACP) => acyl carrier protein + 1,2-ditetradecanoyl-sn-glycerol 3-phosphate | cytosol | 2.3.1.51 | Eggerthella_lenta_22C.CDS.1001_CDS or Eggerthella_lenta_22C.CDS.1001 | -
Lysophospholipase L1 (2-acylglycerophosphotidate, n-C14:0) | 1-tetradecanoyl-sn-glycerol 3-phosphate + H2O => Glycerol 3-phosphate + H+ + tetradecanoate (n-C14:0) | cytosol | 3.1.1.5 | Eggerthella_lenta_22C.CDS.719_CDS or Eggerthella_lenta_22C.CDS.3009_CDS or Eggerthella_lenta_22C.CDS.719 or Eggerthella_lenta_22C.CDS.3009 | -
glycerol-3-phosphate acyltransferase (C14:1) | Glycerol 3-phosphate + cis-tetradec-7-enoyl-[acyl-carrier protein] (n-C14:1) => 1-tetradec-7-enoyl-sn-glycerol 3-phosphate + acyl carrier protein | cytosol | 2.3.1.15 | (Eggerthella_lenta_22C.CDS.1005_CDS or Eggerthella_lenta_22C.CDS.1005) and (Eggerthella_lenta_22C.CDS.1030_CDS or Eggerthella_lenta_22C.CDS.1030) | -
1-tetradec-7-enoyl-sn-glycerol 3-phosphate O-acyltransferase (n-C14:1) | 1-tetradec-7-enoyl-sn-glycerol 3-phosphate + cis-tetradec-7-enoyl-[acyl-carrier protein] (n-C14:1) => acyl carrier protein + 1,2-ditetradec-7-enoyl-sn-glycerol 3-phosphate | cytosol | 2.3.1.51 | Eggerthella_lenta_22C.CDS.1001_CDS or Eggerthella_lenta_22C.CDS.1001 | -
CDP-diacylglycerol synthetase (n-C14:1) | CTP + H+ + 1,2-ditetradec-7-enoyl-sn-glycerol 3-phosphate => CDP-1,2-ditetradec-7-enoylglycerol + Diphosphate | cytosol | 2.7.7.41 | Eggerthella_lenta_22C.CDS.2871 or Eggerthella_lenta_22C.CDS.2871_CDS | -
Phosphatidylglycerol synthase (n-C14:1) | CDP-1,2-ditetradec-7-enoylglycerol + Glycerol 3-phosphate => CMP + H+ + Phosphatidylglycerophosphate (ditetradec-7-enoyl, n-C14:1) | cytosol | 2.7.8.5 | Eggerthella_lenta_22C.CDS.534_CDS or Eggerthella_lenta_22C.CDS.534 or Eggerthella_lenta_22C.CDS.485_CDS or Eggerthella_lenta_22C.CDS.485 | -
Lysophospholipase L1 (2-acylglycerophosphotidate, n-C14:1) | 1-tetradec-7-enoyl-sn-glycerol 3-phosphate + H2O => Glycerol 3-phosphate + H+ + tetradecenoate (n-C14:1) | cytosol | 3.1.1.5 | Eggerthella_lenta_22C.CDS.719_CDS or Eggerthella_lenta_22C.CDS.3009_CDS or Eggerthella_lenta_22C.CDS.719 or Eggerthella_lenta_22C.CDS.3009 | -
glycerol-3-phosphate acyltransferase (C16:0) | Glycerol 3-phosphate + Palmitoyl-ACP (n-C16:0ACP) => 1-hexadecanoyl-sn-glycerol 3-phosphate + acyl carrier protein | cytosol | 2.3.1.15 | (Eggerthella_lenta_22C.CDS.1005 or Eggerthella_lenta_22C.CDS.1005_CDS) and (Eggerthella_lenta_22C.CDS.1030 or Eggerthella_lenta_22C.CDS.1030_CDS) | -
palmitoyl-1-acylglycerol-3-phosphate O-acyltransferase | 1-hexadecanoyl-sn-glycerol 3-phosphate + Palmitoyl-CoA (n-C16:0CoA) => CoA + 1,2-dihexadecanoyl-sn-glycerol 3-phosphate | cytosol | 2.3.1.51 | Eggerthella_lenta_22C.CDS.1001 or Eggerthella_lenta_22C.CDS.1001_CDS | -
CDP-diacylglycerol synthetase (n-C16:0) | CTP + H+ + 1,2-dihexadecanoyl-sn-glycerol 3-phosphate => CDP-1,2-dihexadecanoylglycerol + Diphosphate | cytosol | 2.7.7.41 | Eggerthella_lenta_22C.CDS.2871_CDS or Eggerthella_lenta_22C.CDS.2871 | -
Phosphatidylglycerol synthase (n-C16:0) | CDP-1,2-dihexadecanoylglycerol + Glycerol 3-phosphate => CMP + H+ + Phosphatidylglycerophosphate (dihexadecanoyl, n-C16:0) | cytosol | 2.7.8.5 | Eggerthella_lenta_22C.CDS.534_CDS or Eggerthella_lenta_22C.CDS.534 or Eggerthella_lenta_22C.CDS.485 or Eggerthella_lenta_22C.CDS.485_CDS | -
1-hexadecanoyl-sn-glycerol 3-phosphate O-acyltransferase (n-C16:0) | 1-hexadecanoyl-sn-glycerol 3-phosphate + Palmitoyl-ACP (n-C16:0ACP) => acyl carrier protein + 1,2-dihexadecanoyl-sn-glycerol 3-phosphate | cytosol | 2.3.1.51 | Eggerthella_lenta_22C.CDS.1001_CDS or Eggerthella_lenta_22C.CDS.1001 | -
Lysophospholipase L1 (2-acylglycerophosphotidate, n-C16:0) | 1-hexadecanoyl-sn-glycerol 3-phosphate + H2O => Glycerol 3-phosphate + H+ + Hexadecanoate (n-C16:0) | cytosol | 3.1.1.5 | Eggerthella_lenta_22C.CDS.3009 or Eggerthella_lenta_22C.CDS.3009_CDS or Eggerthella_lenta_22C.CDS.719_CDS or Eggerthella_lenta_22C.CDS.719 | -
glycerol-3-phosphate acyltransferase (C16:1) | Glycerol 3-phosphate + cis-hexadec-9-enoyl-[acyl-carrier protein] (n-C16:1) => 1-hexadec-9-enoyl-sn-glycerol 3-phosphate + acyl carrier protein | cytosol | 2.3.1.15 | (Eggerthella_lenta_22C.CDS.1030 or Eggerthella_lenta_22C.CDS.1030_CDS) and (Eggerthella_lenta_22C.CDS.1005 or Eggerthella_lenta_22C.CDS.1005_CDS) | -
1-hexadec-7-enoyl-sn-glycerol 3-phosphate O-acyltransferase (n-C16:1) | 1-hexadec-9-enoyl-sn-glycerol 3-phosphate + cis-hexadec-9-enoyl-[acyl-carrier protein] (n-C16:1) => acyl carrier protein + 1,2-dihexadec-9-enoyl-sn-glycerol 3-phosphate | cytosol | 2.3.1.51 | Eggerthella_lenta_22C.CDS.1001 or Eggerthella_lenta_22C.CDS.1001_CDS | -
CDP-diacylglycerol synthetase (n-C16:1) | CTP + H+ + 1,2-dihexadec-9-enoyl-sn-glycerol 3-phosphate => CDP-1,2-dihexadec-9-enoylglycerol + Diphosphate | cytosol | 2.7.7.41 | Eggerthella_lenta_22C.CDS.2871 or Eggerthella_lenta_22C.CDS.2871_CDS | -
Phosphatidylglycerol synthase (n-C16:1) | CDP-1,2-dihexadec-9-enoylglycerol + Glycerol 3-phosphate => CMP + H+ + Phosphatidylglycerophosphate (dihexadec-9-enoyl, n-C16:1) | cytosol | 2.7.8.5 | Eggerthella_lenta_22C.CDS.534 or Eggerthella_lenta_22C.CDS.485_CDS or Eggerthella_lenta_22C.CDS.485 or Eggerthella_lenta_22C.CDS.534_CDS | -
Lysophospholipase L1 (2-acylglycerophosphotidate, n-C16:1) | 1-hexadec-9-enoyl-sn-glycerol 3-phosphate + H2O => Glycerol 3-phosphate + H+ + Hexadecenoate (n-C16:1) | cytosol | 3.1.1.5 | Eggerthella_lenta_22C.CDS.3009_CDS or Eggerthella_lenta_22C.CDS.719_CDS or Eggerthella_lenta_22C.CDS.719 or Eggerthella_lenta_22C.CDS.3009 | -
glycerol-3-phosphate acyltransferase (C18:0) | Glycerol 3-phosphate + Octadecanoyl-ACP (n-C18:0ACP) => 1-octadecanoyl-sn-glycerol 3-phosphate + acyl carrier protein | cytosol | 2.3.1.15 | (Eggerthella_lenta_22C.CDS.1005 or Eggerthella_lenta_22C.CDS.1005_CDS) and (Eggerthella_lenta_22C.CDS.1030_CDS or Eggerthella_lenta_22C.CDS.1030) | -
1-octadecanoyl-sn-glycerol 3-phosphate O-acyltransferase (n-C18:0) | 1-octadecanoyl-sn-glycerol 3-phosphate + Octadecanoyl-ACP (n-C18:0ACP) => acyl carrier protein + 1,2-dioctadecanoyl-sn-glycerol 3-phosphate | cytosol | 2.3.1.51 | Eggerthella_lenta_22C.CDS.1001_CDS or Eggerthella_lenta_22C.CDS.1001 | -
Lysophospholipase L1 (2-acylglycerophosphotidate, n-C18:0) | 1-octadecanoyl-sn-glycerol 3-phosphate + H2O => Glycerol 3-phosphate + H+ + octadecanoate (n-C18:0) | cytosol | 3.1.1.5 | Eggerthella_lenta_22C.CDS.3009 or Eggerthella_lenta_22C.CDS.719_CDS or Eggerthella_lenta_22C.CDS.3009_CDS or Eggerthella_lenta_22C.CDS.719 | -
glycerol-3-phosphate acyltransferase (C18:1) | Glycerol 3-phosphate + cis-octadec-11-enoyl-[acyl-carrier protein] (n-C18:1) => 1-octadec-11-enoyl-sn-glycerol 3-phosphate + acyl carrier protein | cytosol | 2.3.1.15 | (Eggerthella_lenta_22C.CDS.1030_CDS or Eggerthella_lenta_22C.CDS.1030) and (Eggerthella_lenta_22C.CDS.1005 or Eggerthella_lenta_22C.CDS.1005_CDS) | -
1-octadec-7-enoyl-sn-glycerol 3-phosphate O-acyltransferase (n-C18:1) | 1-octadec-11-enoyl-sn-glycerol 3-phosphate + cis-octadec-11-enoyl-[acyl-carrier protein] (n-C18:1) => acyl carrier protein + 1,2-dioctadec-11-enoyl-sn-glycerol 3-phosphate | cytosol | 2.3.1.51 | Eggerthella_lenta_22C.CDS.1001 or Eggerthella_lenta_22C.CDS.1001_CDS | -
CDP-diacylglycerol synthetase (n-C18:1) | CTP + H+ + 1,2-dioctadec-11-enoyl-sn-glycerol 3-phosphate => CDP-1,2-dioctadec-11-enoylglycerol + Diphosphate | cytosol | 2.7.7.41 | Eggerthella_lenta_22C.CDS.2871_CDS or Eggerthella_lenta_22C.CDS.2871 | -
Phosphatidylglycerol synthase (n-C18:1) | CDP-1,2-dioctadec-11-enoylglycerol + Glycerol 3-phosphate => CMP + H+ + Phosphatidylglycerophosphate (dioctadec-11-enoyl, n-C18:1) | cytosol | 2.7.8.5 | Eggerthella_lenta_22C.CDS.485 or Eggerthella_lenta_22C.CDS.485_CDS or Eggerthella_lenta_22C.CDS.534 or Eggerthella_lenta_22C.CDS.534_CDS | -
Lysophospholipase L1 (2-acylglycerophosphotidate, n-C18:1) | 1-octadec-11-enoyl-sn-glycerol 3-phosphate + H2O => Glycerol 3-phosphate + H+ + octadecenoate (n-C18:1) | cytosol | 3.1.1.5 | Eggerthella_lenta_22C.CDS.719_CDS or Eggerthella_lenta_22C.CDS.3009_CDS or Eggerthella_lenta_22C.CDS.719 or Eggerthella_lenta_22C.CDS.3009 | -
anteisopentadecanoyl-glycerol-3-phosphate O-acyltransferase | fa4coa,Anteiso-C15:0 CoA Anteisopentadecanoyl-CoA + Glycerol 3-phosphate + H+ => 1-anteisopentadecanoyl-sn-glycerol 3-phosphate (12-methyl-tetradecanoyl, anteiso-C15) + CoA | cytosol | 2.3.1.15 | (Eggerthella_lenta_22C.CDS.1005 or Eggerthella_lenta_22C.CDS.1005_CDS) and (Eggerthella_lenta_22C.CDS.1030_CDS or Eggerthella_lenta_22C.CDS.1030) | -
anteisopentadecanoyl-1-acylglycerol-3-phosphate O-acyltransferase | 1-anteisopentadecanoyl-sn-glycerol 3-phosphate (12-methyl-tetradecanoyl, anteiso-C15) + fa4coa,Anteiso-C15:0 CoA Anteisopentadecanoyl-CoA => CoA + H+ + 1,2-dianteisopentadecanoyl-sn-glycerol 3-phosphate (12-methyl-tetradecanoyl, anteiso-C15) | cytosol | 2.3.1.51 | Eggerthella_lenta_22C.CDS.1001 or Eggerthella_lenta_22C.CDS.1001_CDS | -
anteisopentadecanoyl-phosphatidate cytidylyltransferase | CTP + H+ + 1,2-dianteisopentadecanoyl-sn-glycerol 3-phosphate (12-methyl-tetradecanoyl, anteiso-C15) => CDP-1,2-dianteisopentadecanoylglycerol (12-methyl-tetradecanoyl, anteiso-C15) + Diphosphate | cytosol | 2.7.7.41 | Eggerthella_lenta_22C.CDS.2871_CDS or Eggerthella_lenta_22C.CDS.2871 | -
anteisopentadecanoyl-CDPdiacylglycerolsn-glycerol-3-phosphate 3-phosphatidyltransferase | CDP-1,2-dianteisopentadecanoylglycerol (12-methyl-tetradecanoyl, anteiso-C15) + Glycerol 3-phosphate => CMP + H+ + Phosphatidylglycerophosphate (12-methyl-tetradecanoyl, anteiso-C15) | cytosol | 2.7.8.5 | Eggerthella_lenta_22C.CDS.485_CDS or Eggerthella_lenta_22C.CDS.485 or Eggerthella_lenta_22C.CDS.534 or Eggerthella_lenta_22C.CDS.534_CDS | -
anteisoheptadecanoyl-glycerol-3-phosphate O-acyltransferase | fa12coa,Anteiso-C17:0 CoA Anteisoheptadecanoyl-CoA + Glycerol 3-phosphate => 1-anteisoheptadecanoyl-sn-glycerol 3-phosphate (14-methyl-hexadecanoyl, anteiso-C17) + CoA | cytosol | 2.3.1.15 | (Eggerthella_lenta_22C.CDS.1030_CDS or Eggerthella_lenta_22C.CDS.1030) and (Eggerthella_lenta_22C.CDS.1005_CDS or Eggerthella_lenta_22C.CDS.1005) | -
anteisoheptadecanoyl-1-acylglycerol-3-phosphate O-acyltransferase | 1-anteisoheptadecanoyl-sn-glycerol 3-phosphate (14-methyl-hexadecanoyl, anteiso-C17) + fa12coa,Anteiso-C17:0 CoA Anteisoheptadecanoyl-CoA => CoA + 1,2-dianteisoheptadecanoyl-sn-glycerol 3-phosphate (14-methyl-hexadecanoyl, anteiso-C17) | cytosol | 2.3.1.51 | Eggerthella_lenta_22C.CDS.1001_CDS or Eggerthella_lenta_22C.CDS.1001 | -
anteisoheptadecanoyl-phosphatidate cytidylyltransferase | CTP + H+ + 1,2-dianteisoheptadecanoyl-sn-glycerol 3-phosphate (14-methyl-hexadecanoyl, anteiso-C17) => CDP-1,2-dianteisoheptadecanoylglycerol (14-methyl-hexadecanoyl, anteiso-C17) + Diphosphate | cytosol | 2.7.7.41 | Eggerthella_lenta_22C.CDS.2871 or Eggerthella_lenta_22C.CDS.2871_CDS | -
anteisoheptadecanoyl-CDPdiacylglycerolsn-glycerol-3-phosphate 3-phosphatidyltransferase | CDP-1,2-dianteisoheptadecanoylglycerol (14-methyl-hexadecanoyl, anteiso-C17) + Glycerol 3-phosphate => CMP + H+ + Phosphatidylglycerophosphate (14-methyl-hexadecanoyl, anteiso-C17) | cytosol | 2.7.8.5 | Eggerthella_lenta_22C.CDS.534 or Eggerthella_lenta_22C.CDS.485_CDS or Eggerthella_lenta_22C.CDS.485 or Eggerthella_lenta_22C.CDS.534_CDS | -
anteisoheptadecanoyl-Phosphatidylglycerophosphate phosphohydrolase | H2O + Phosphatidylglycerophosphate (14-methyl-hexadecanoyl, anteiso-C17) => Phosphatidylglycerol (14-methyl-hexadecanoyl, anteiso-C17) + phosphate | cytosol | 3.1.3.27 | - | -
anteisoheptadecanoyl-CDPdiacylglycerol-serine O-phosphatidyltransferase | CDP-1,2-dianteisoheptadecanoylglycerol (14-methyl-hexadecanoyl, anteiso-C17) + L-serine => CMP + H+ + Phosphatidylserine (14-methyl-hexadecanoyl, anteiso-C17) | cytosol | 2.7.8.8 | - | -
anteisoheptadecanoyl-phosphatidylserine decarboxylase | H+ + Phosphatidylserine (14-methyl-hexadecanoyl, anteiso-C17) => CO2 + Phosphatidylethanolamine (14-methyl-hexadecanoyl, anteiso-C17) | cytosol | 4.1.1.65 | - | -
isotetradecanoyl-glycerol-3-phosphate O-acyltransferase | Glycerol 3-phosphate + H+ + fa1coa,Iso-C14:0 CoA Isotetradecanoyl-CoA => 1-isotetradecanoyl-sn-glycerol 3-phosphate (12-methyl-tridecanoyl, iso-C14) + CoA | cytosol | 2.3.1.15 | (Eggerthella_lenta_22C.CDS.1005_CDS or Eggerthella_lenta_22C.CDS.1005) and (Eggerthella_lenta_22C.CDS.1030_CDS or Eggerthella_lenta_22C.CDS.1030) | -
isotetradecanoyl-1-acylglycerol-3-phosphate O-acyltransferase | 1-isotetradecanoyl-sn-glycerol 3-phosphate (12-methyl-tridecanoyl, iso-C14) + fa1coa,Iso-C14:0 CoA Isotetradecanoyl-CoA => CoA + H+ + 1,2-diisotetradecanoyl-sn-glycerol 3-phosphate (12-methyl-tridecanoyl, iso-C14) | cytosol | 2.3.1.51 | Eggerthella_lenta_22C.CDS.1001 or Eggerthella_lenta_22C.CDS.1001_CDS | -
isotetradecanoyl-phosphatidate cytidylyltransferase | CTP + H+ + 1,2-diisotetradecanoyl-sn-glycerol 3-phosphate (12-methyl-tridecanoyl, iso-C14) => CDP-1,2-diisotetradecanoylglycerol (12-methyl-tridecanoyl, iso-C14) + Diphosphate | cytosol | 2.7.7.41 | Eggerthella_lenta_22C.CDS.2871_CDS or Eggerthella_lenta_22C.CDS.2871 | -
isotetradecanoyl-CDPdiacylglycerolsn-glycerol-3-phosphate 3-phosphatidyltransferase | CDP-1,2-diisotetradecanoylglycerol (12-methyl-tridecanoyl, iso-C14) + Glycerol 3-phosphate => CMP + H+ + Phosphatidylglycerophosphate (12-methyltridecanoyl, iso-C14) | cytosol | 2.7.8.5 | Eggerthella_lenta_22C.CDS.534 or Eggerthella_lenta_22C.CDS.485 or Eggerthella_lenta_22C.CDS.485_CDS or Eggerthella_lenta_22C.CDS.534_CDS | -
isopentadecanoyl-glycerol-3-phosphate O-acyltransferase | Glycerol 3-phosphate + H+ + fa3coa,Iso-C15:0 CoA Isopentadecanoyl-CoA => 1-isopentadecanoyl-sn-glycerol 3-phosphate (13-methyl-tetradecanoyl, iso-C15) + CoA | cytosol | 2.3.1.15 | (Eggerthella_lenta_22C.CDS.1005_CDS or Eggerthella_lenta_22C.CDS.1005) and (Eggerthella_lenta_22C.CDS.1030 or Eggerthella_lenta_22C.CDS.1030_CDS) | -
isopentadecanoyl-1-acylglycerol-3-phosphate O-acyltransferase | 1-isopentadecanoyl-sn-glycerol 3-phosphate (13-methyl-tetradecanoyl, iso-C15) + fa3coa,Iso-C15:0 CoA Isopentadecanoyl-CoA => CoA + H+ + 1,2-diisopentadecanoyl-sn-glycerol 3-phosphate (13-methyl-tetradecanoyl, iso-C15) | cytosol | 2.3.1.51 | Eggerthella_lenta_22C.CDS.1001 or Eggerthella_lenta_22C.CDS.1001_CDS | -
isopentadecanoyl-phosphatidate cytidylyltransferase | CTP + H+ + 1,2-diisopentadecanoyl-sn-glycerol 3-phosphate (13-methyl-tetradecanoyl, iso-C15) => CDP-1,2-diisopentadecanoylglycerol (13-methyl-tetradecanoyl, iso-C15) + Diphosphate | cytosol | 2.7.7.41 | Eggerthella_lenta_22C.CDS.2871_CDS or Eggerthella_lenta_22C.CDS.2871 | -
isopentadecanoyl-CDPdiacylglycerolsn-glycerol-3-phosphate 3-phosphatidyltransferase | CDP-1,2-diisopentadecanoylglycerol (13-methyl-tetradecanoyl, iso-C15) + Glycerol 3-phosphate => CMP + H+ + Phosphatidylglycerophosphate (13-methyltetradecanoyl, iso-C15) | cytosol | 2.7.8.5 | Eggerthella_lenta_22C.CDS.534_CDS or Eggerthella_lenta_22C.CDS.534 or Eggerthella_lenta_22C.CDS.485 or Eggerthella_lenta_22C.CDS.485_CDS | -